Organism: Didymella exigua CBS 183.55. Proteins placed by automatic annotation (unreviewed entries).

Sub-pathway: L-homoserine from L-aspartate
Step 2 of 3: aspartate-semialdehyde dehydrogenase (EC 1.2.1.11). Genes: M421DRAFT_51313 (A0A6A5S3T1)
  L-aspartate 4-semialdehyde + phosphate + NADP(+) = 4-phospho-L-aspartate + NADPH + H(+) [RHEA:24284]
Step 3 of 3: homoserine dehydrogenase (EC 1.1.1.3). Genes: M421DRAFT_416272 (A0A6A5RXS4)
  L-homoserine + NADP(+) = L-aspartate 4-semialdehyde + NADPH + H(+) [RHEA:15761]

Not placed at a step:
Other members. Genes: M421DRAFT_420438 (A0A6A5RN44)

Pathway: L-methionine biosynthesis via de novo pathway (amino-acid biosynthesis) in Didymella exigua CBS 183.55.
